# Ribosome biogenesis in eukaryotes - Burkholderia plantarii ATCC 43733
KEGG pathway bpla03008
Organism: Burkholderia plantarii ATCC 43733 (Prokaryotes > Bacteria > Betaproteobacteria > Burkholderia)
Derived from the reference map by orthology, which does not show that the pathway is active here.
Class: Genetic Information Processing > Translation

## Genes
* bpln_1g09590: Ribonuclease III [K03685; EC 3.1.26.3]
* bpln_1g09050: Oligoribonuclease [K13288; EC 3.1.-.-]
